A KEGG organism pathway
Organism: Planctomyces sp. SH-PL62 (Prokaryotes > Bacteria > Planctomycetota > Planctomyces)
Projected from a reference pathway through KEGG orthologs, so not all of it need apply to this organism.

[Reaction sequence 1]
(1) GTP => Formamidopyrimidine nucleoside triphosphate. GTP + H2O <=> Formamidopyrimidine nucleoside triphosphate (R00428, EC 3.5.4.16). Catalysed by GTP cyclohydrolase IA: folE (VT85_08270).
(2) Formamidopyrimidine nucleoside triphosphate => 2,5-Diaminopyrimidine nucleoside triphosphate. Formamidopyrimidine nucleoside triphosphate + H2O <=> 2,5-Diaminopyrimidine nucleoside triphosphate + Formate (R05046, EC 3.5.4.16). Catalysed by GTP cyclohydrolase IA: folE.
(3) 2,5-Diaminopyrimidine nucleoside triphosphate <=> 2,5-Diamino-6-(5'-triphosphoryl-3',4'-trihydroxy-2'-oxopentyl)-amino-4-oxopyrimidine (R05048, EC 3.5.4.16). Catalysed by GTP cyclohydrolase IA: folE.
(4) 2,5-Diamino-6-(5'-triphosphoryl-3',4'-trihydroxy-2'-oxopentyl)-amino-4-oxopyrimidine => 7,8-Dihydroneopterin 3'-triphosphate. 7,8-Dihydroneopterin 3'-triphosphate + H2O <=> 2,5-Diamino-6-(5'-triphosphoryl-3',4'-trihydroxy-2'-oxopentyl)-amino-4-oxopyrimidine (R04639, EC 3.5.4.16). Catalysed by GTP cyclohydrolase IA: folE.
(5) 7,8-Dihydroneopterin 3'-triphosphate => 6-Carboxy-5,6,7,8-tetrahydropterin. 7,8-Dihydroneopterin 3'-triphosphate + H2O <=> 6-Carboxy-5,6,7,8-tetrahydropterin + Acetaldehyde + Triphosphate (R09959, EC 4.1.2.50). Catalysed by 6-pyruvoyltetrahydropterin/6-carboxytetrahydropterin synthase: VT85_05480, VT85_13535.
(6) 6-Carboxy-5,6,7,8-tetrahydropterin => 7-Carboxy-7-carbaguanine. 6-Carboxy-5,6,7,8-tetrahydropterin <=> 7-Carboxy-7-carbaguanine + Ammonia (R10002, EC 4.3.99.3). Catalysed by 7-carboxy-7-deazaguanine synthase: queE (VT85_09500).
(7) 7-Carboxy-7-carbaguanine => 7-Cyano-7-carbaguanine. 2 ATP + Ammonia + 7-Carboxy-7-carbaguanine <=> 2 AMP + 2 Diphosphate + 7-Cyano-7-carbaguanine (R09978, EC 6.3.4.20). Catalysed by 7-cyano-7-deazaguanine synthase: queC_1 (VT85_08935), queC_2 (VT85_13540).
(8) 7-Cyano-7-carbaguanine => 7-Aminomethyl-7-carbaguanine. 7-Aminomethyl-7-carbaguanine + 2 NADP+ <=> 7-Cyano-7-carbaguanine + 2 NADPH + 2 H+ (R07605, EC 1.7.1.13). Catalysed by 7-cyano-7-deazaguanine reductase: queF (VT85_21120).

[Reaction sequence 2]
(1) GTP => (8S)-3',8-Cyclo-7,8-dihydroguanosine 5'-triphosphate. GTP + S-Adenosyl-L-methionine + Reduced acceptor <=> (8S)-3',8-Cyclo-7,8-dihydroguanosine 5'-triphosphate + 5'-Deoxyadenosine + L-Methionine + Acceptor (R09394, EC 4.1.99.22). Catalysed by GTP 3',8-cyclase: moaA (VT85_19050).
(2) (8S)-3',8-Cyclo-7,8-dihydroguanosine 5'-triphosphate => Precursor Z. (8S)-3',8-Cyclo-7,8-dihydroguanosine 5'-triphosphate + H2O <=> Precursor Z + Diphosphate (R11372, EC 4.6.1.17). Catalysed by cyclic pyranopterin monophosphate synthase: moaC1 (VT85_07435).
(3) Precursor Z => Molybdopterin. Precursor Z + 2 Thiocarboxy-[sulfur-carrier protein] <=> Molybdopterin + 2 Sulfur-carrier protein (R09395, EC 2.8.1.12). Catalysed by molybdopterin synthase catalytic subunit: moaE (VT85_19055).
(4) Molybdopterin => Adenylated molybdopterin. ATP + Molybdopterin <=> Diphosphate + Adenylated molybdopterin (R09726, EC 2.7.7.75). Catalysed by molybdopterin adenylyltransferase: moaB (VT85_07550).
(5) Adenylated molybdopterin => Molybdoenzyme molybdenum cofactor. Adenylated molybdopterin + Molybdate <=> Molybdoenzyme molybdenum cofactor + AMP + H2O (R09735, EC 2.10.1.1). Catalysed by molybdopterin molybdotransferase: moeA (VT85_21055).

[Reaction sequence 3 (genes listed for only part of it)]
(1) GTP => Formamidopyrimidine nucleoside triphosphate. Reaction R00428 (folE), as in step 1 of reaction sequence 1.
(2) Formamidopyrimidine nucleoside triphosphate => 2,5-Diaminopyrimidine nucleoside triphosphate. Reaction R05046 (folE), as in step 2 of reaction sequence 1.
(3) 2,5-Diaminopyrimidine nucleoside triphosphate => 2,5-Diamino-6-(5'-triphosphoryl-3',4'-trihydroxy-2'-oxopentyl)-amino-4-oxopyrimidine. Reaction R05048 (folE), as in step 3 of reaction sequence 1.
(4) 2,5-Diamino-6-(5'-triphosphoryl-3',4'-trihydroxy-2'-oxopentyl)-amino-4-oxopyrimidine => 7,8-Dihydroneopterin 3'-triphosphate. Reaction R04639 (folE), as in step 4 of reaction sequence 1.
(5) 7,8-Dihydroneopterin 3'-triphosphate => Dihydroneopterin phosphate. Reaction R04638. No gene is listed for this step.
(6) Dihydroneopterin phosphate => 7,8-Dihydroneopterin. Reaction R04621. No gene is listed for this step.
Alternative to steps 5-6: 7,8-Dihydroneopterin 3'-triphosphate => 7,8-Dihydroneopterin. 7,8-Dihydroneopterin 3'-triphosphate + 3 H2O <=> 7,8-Dihydroneopterin + 3 Orthophosphate (R04620, EC 3.1.3.1). Catalysed by alkaline phosphatase: phoA_1 (VT85_00795).
(7) 7,8-Dihydroneopterin => 6-(Hydroxymethyl)-7,8-dihydropterin. Reaction R03504. No gene is listed for this step.
(8) 6-(Hydroxymethyl)-7,8-dihydropterin => 6-Hydroxymethyl-7,8-dihydropterin diphosphate. ATP + 6-(Hydroxymethyl)-7,8-dihydropterin <=> AMP + 6-Hydroxymethyl-7,8-dihydropterin diphosphate (R03503, EC 2.7.6.3). Catalysed by 2-amino-4-hydroxy-6-hydroxymethyldihydropteridine diphosphokinase: folK (VT85_02210).
(9) From the product of step 7: 6-(Hydroxymethyl)-7,8-dihydropterin => Dihydropteroate. 6-(Hydroxymethyl)-7,8-dihydropterin + 4-Aminobenzoate <=> Dihydropteroate + H2O (R03066, EC 2.5.1.15). Catalysed by dihydropteroate synthase: folP (VT85_04710).
(10) From the product of step 8: 6-Hydroxymethyl-7,8-dihydropterin diphosphate => Dihydropteroate. 6-Hydroxymethyl-7,8-dihydropterin diphosphate + 4-Aminobenzoate <=> Diphosphate + Dihydropteroate (R03067, EC 2.5.1.15). Catalysed by dihydropteroate synthase: folP.
(11) Dihydropteroate => Dihydrofolate. ATP + Dihydropteroate + L-Glutamate <=> ADP + Orthophosphate + Dihydrofolate (R02237, EC 6.3.2.12, 6.3.2.17). Catalysed by dihydrofolate synthase / folylpolyglutamate synthase: fgs (VT85_15570).
(12) Dihydrofolate <=> Tetrahydrofolate. Tetrahydrofolate + NAD+ <=> Dihydrofolate + NADH + H+ (R00936, EC 1.5.1.3). Catalysed by dihydrofolate reductase: dhfrIII (VT85_14260). Alternatively: Tetrahydrofolate + NADP+ <=> Dihydrofolate + NADPH + H+ (R00939, EC 1.5.1.3). Catalysed by dihydrofolate reductase: dhfrIII.

[Further reactions]
GTP => 2,5-Diamino-6-(5-phospho-D-ribosylamino)pyrimidin-4(3H)-one. GTP + 4 H2O <=> Formate + 2,5-Diamino-6-(5-phospho-D-ribosylamino)pyrimidin-4(3H)-one + 2 Orthophosphate (R00425, EC 3.5.4.25). Catalysed by 3,4-dihydroxy 2-butanone 4-phosphate synthase / GTP cyclohydrolase II: ribBA (VT85_24385).
7,8-Dihydroneopterin 3'-triphosphate => 6-Pyruvoyltetrahydropterin. 7,8-Dihydroneopterin 3'-triphosphate <=> 6-Pyruvoyltetrahydropterin + Triphosphate (R04286, EC 4.2.3.12). Catalysed by 6-pyruvoyltetrahydropterin/6-carboxytetrahydropterin synthase: VT85_05480, VT85_13535.
Dihydrofolate <=> Folate. Dihydrofolate + NAD+ <=> Folate + NADH + H+ (R02235, EC 1.5.1.3). Catalysed by dihydrofolate reductase: dhfrIII.
Folate => Tetrahydrofolate. Tetrahydrofolate + 2 NAD+ <=> Folate + 2 NADH + 2 H+ (R00937, EC 1.5.1.3). Catalysed by dihydrofolate reductase: dhfrIII.
Tetrahydrofolate <=> THF-L-glutamate. ATP + Tetrahydrofolate + L-Glutamate <=> ADP + Orthophosphate + THF-L-glutamate (R00942, EC 6.3.2.17). Catalysed by dihydrofolate synthase / folylpolyglutamate synthase: fgs.
Folate => Tetrahydrofolate. Tetrahydrofolate + 2 NADP+ <=> Folate + 2 NADPH + 2 H+ (R00940, EC 1.5.1.3). Catalysed by dihydrofolate reductase: dhfrIII.
Dihydrofolate <=> Folate. Dihydrofolate + NADP+ <=> Folate + NADPH + H+ (R02236, EC 1.5.1.3). Catalysed by dihydrofolate reductase: dhfrIII.
4a-Hydroxytetrahydrobiopterin => Dihydrobiopterin. 4a-Hydroxytetrahydrobiopterin <=> Dihydrobiopterin + H2O (R04734, EC 4.2.1.96). Catalysed by 4a-hydroxytetrahydrobiopterin dehydratase: VT85_19870.
7,8-Dihydrobiopterin => Tetrahydrobiopterin. Tetrahydrobiopterin + NADP+ <=> 7,8-Dihydrobiopterin + NADPH + H+ (R11765, EC 1.5.1.3, 1.5.1.33). Catalysed by dihydrofolate reductase: dhfrIII; pteridine reductase: fabG_2 (VT85_14980).
Molybdoenzyme molybdenum cofactor => Guanylyl molybdenum cofactor. Molybdoenzyme molybdenum cofactor + GTP <=> Guanylyl molybdenum cofactor + Diphosphate (R11581, EC 2.7.7.77). Catalysed by molybdenum cofactor guanylyltransferase: mobA (VT85_18840).
Chorismate => 4-Amino-4-deoxychorismate. Chorismate + L-Glutamine <=> 4-Amino-4-deoxychorismate + L-Glutamate (R01716, EC 2.6.1.85). Catalysed by para-aminobenzoate synthetase component II: pabA (VT85_21050); para-aminobenzoate synthetase component I: pabB (VT85_14140).
Biopterin => Tetrahydrobiopterin. Tetrahydrobiopterin + 2 NADP+ <=> Biopterin + 2 NADPH + 2 H+ (R01812, EC 1.5.1.33). Catalysed by pteridine reductase: fabG_2.
5,6,7,8-Tetrahydromethanopterin => Tetrahydrosarcinapterin. ATP + 5,6,7,8-Tetrahydromethanopterin + L-Glutamate <=> ADP + Orthophosphate + Tetrahydrosarcinapterin (R09594, EC 6.3.2.33). Catalysed by tetrahydromethanopterin:alpha-L-glutamate ligase: lysX (VT85_05470).
5-Phospho-alpha-D-ribose 1-diphosphate + 4-Hydroxybenzoate => 4-(beta-D-Ribofuranosyl)phenol 5'-phosphate. 5-Phospho-alpha-D-ribose 1-diphosphate + 4-Hydroxybenzoate <=> 4-(beta-D-Ribofuranosyl)phenol 5'-phosphate + CO2 + Diphosphate (R11102, EC 2.4.2.54). Catalysed by beta-ribofuranosylaminobenzene 5'-phosphate synthase: VT85_12910.
Biopterin => 7,8-Dihydrobiopterin. 7,8-Dihydrobiopterin + NADP+ <=> Biopterin + NADPH + H+ (R12644, EC 1.5.1.33). Catalysed by pteridine reductase: fabG_2.
THF-polyglutamate <=> THF-polyglutamate. ATP + THF-polyglutamate(n) + L-Glutamate <=> ADP + Orthophosphate + THF-polyglutamate(n+1) (R04241, EC 6.3.2.17). Catalysed by dihydrofolate synthase / folylpolyglutamate synthase: fgs.

[Compounds on the reference map, across all species]
GTP; Tetrahydrofolate; 5-Phospho-alpha-D-ribose 1-diphosphate; 4-Hydroxybenzoate; Chorismate; Glycolaldehyde; Dihydrobiopterin; Tetrahydrobiopterin; Dihydrofolate; Folate; 4-Aminobenzoate; Sepiapterin; Dihydropteroate; 5,6,7,8-Tetrahydromethanopterin; 6-(Hydroxymethyl)-7,8-dihydropterin; 2,5-Diamino-6-(5-phospho-D-ribosylamino)pyrimidin-4(3H)-one; Pyrimidodiazepine; 7,8-Dihydrobiopterin; THF-polyglutamate; 6-Pyruvoyltetrahydropterin; 6-Lactoyl-5,6,7,8-tetrahydropterin; 6-Hydroxymethyl-7,8-dihydropterin diphosphate; 7,8-Dihydroneopterin; 7,8-Dihydroneopterin 3'-triphosphate; Formamidopyrimidine nucleoside triphosphate; 2,5-Diaminopyrimidine nucleoside triphosphate; Molybdopterin; Dihydroneopterin phosphate; Neopterin; 7,8-Dihydromethanopterin; 2,5-Diamino-6-(5'-triphosphoryl-3',4'-trihydroxy-2'-oxopentyl)-amino-4-oxopyrimidine; Biopterin; THF-L-glutamate; 4-Amino-4-deoxychorismate; 4a-Hydroxytetrahydrobiopterin; 7-Cyano-7-carbaguanine; 7-Aminomethyl-7-carbaguanine; Molybdoenzyme molybdenum cofactor; Precursor Z; Tetrahydrosarcinapterin; Adenylated molybdopterin; Guanylyl molybdenum cofactor; 6-Carboxy-5,6,7,8-tetrahydropterin; 7-Carboxy-7-carbaguanine; L-threo-Tetrahydrobiopterin; 4-(beta-D-Ribofuranosyl)aniline 5'-phosphate; N-[(7,8-Dihydropterin-6-yl)methyl]-4-(beta-D-ribofuranosyl)aniline 5'-phosphate; 7,8-Dihydroneopterin 2'-phosphate; 7,8-Dihydroneopterin 2',3'-cyclic phosphate; 5,6,7,8-Tetrahydromonapterin; 7,8-Dihydromonapterin; 7,8-Dihydroxanthopterin; 7,8-Dihydromonapterin 3'-triphosphate; 4-(beta-D-Ribofuranosyl)phenol 5'-phosphate; (8S)-3',8-Cyclo-7,8-dihydroguanosine 5'-triphosphate; Cytidylyl molybdenum cofactor; Thio-molybdenum cofactor; 6-(1'-Hydroxy-2'-oxopropyl)-tetrahydropterin

The pathway described above: Folate biosynthesis - Planctomyces sp. SH-PL62
KEGG pathway plh00790
Class: Metabolism > Metabolism of cofactors and vitamins

[Modules complete in this genome]
Molybdenum cofactor biosynthesis, GTP => molybdenum cofactor (M00880)
PreQ1 biosynthesis, GTP => 7-Aminomethyl-7-deazaguanine (M00988)

[Related pathways]
Purine metabolism; Benzoate degradation; Phenylalanine, tyrosine and tryptophan biosynthesis; One carbon pool by folate; Methane metabolism
